One subsystem of EMBL GEMs Bacillus krulwichiae AM31D, a genome-scale metabolic model of Bacillus krulwichiae AM31D: 11 reactions and 6 genes.
The model file names no subsystems; reactions are grouped by the subsystem or pathway that their identifiers have in BiGG, VMH, KEGG or MetaCyc, so a group may be only a fragment of its pathway.

- H2O + Two linked disacharide pentapeptide and tripeptide murein units (uncrosslinked, middle of chain) -> D-Alanine + Two linked disacharide tetrapeptide and tripeptide murein units (uncrosslinked, middle of chain) in the periplasm. Murein D,D-carboxypeptidase (murein5p3p) (periplasm) (EC 3.4.16.4), encoded by WP_066151236.1 or WP_066151635.1.
- 2 Undecaprenyl-diphospho-N-acetylmuramoyl-(N-acetylglucosamine)-L-ala-D-glu-meso-2,6-diaminopimeloyl-D-ala-D-ala [cytosol] -> 2 H+ [cytosol] + 2 Undecaprenyl diphosphate [cytosol] + Two linked disacharide pentapeptide murein units (uncrosslinked, middle of chain) [periplasm]. Murein polymerizing transglycosylase, encoded by WP_066150476.1 or WP_066155042.1.
- Two linked disacharide pentapeptide murein units (uncrosslinked, middle of chain) -> D-Alanine + Two disacharide linked murein units, pentapeptide crosslinked tetrapeptide (A2pm->D-ala) (middle of chain) in the periplasm. Murein crosslinking transpeptidase 1A:(A2pm->D-ala) (periplasm), encoded by WP_066153718.1 or WP_085449789.1.
- H2O + Two disacharide linked murein units, pentapeptide crosslinked tetrapeptide (A2pm->D-ala) (middle of chain) -> D-Alanine + Two disacharide linked murein units, tetrapeptide corsslinked tetrapeptide (A2pm->D-ala) (middle of chain) in the periplasm. Murein D,D-carboxypeptidase (murein5px4p) (periplasm) (EC 3.4.16.4), encoded by WP_066151236.1 or WP_066151635.1.
- Two linked disacharide pentapeptide murein units (uncrosslinked, middle of chain) -> D-Alanyl-D-alanine + Two disacharide linked murein units, pentapeptide corsslinked tripeptide (A2pm->A2pm) (middle of chain) in the periplasm. Murein crosslinking transpeptidase 1B:(A2pm->A2pm) (periplasm), encoded by WP_066153718.1.
- H2O + Two disacharide linked murein units, pentapeptide corsslinked tripeptide (A2pm->A2pm) (middle of chain) -> D-Alanyl-D-alanine + Two disacharide linked murein units, tripeptide crosslinked tripeptide (A2pm->A2pm) (middle of chain) in the periplasm. Murein L,D-carboxypeptidase (murein5px3p) (periplasm) (EC 3.4.17.13), no gene assigned.
- H2O + Two linked disacharide pentapeptide murein units (uncrosslinked, middle of chain) -> D-Alanine + Two linked disacharide pentapeptide and tetrapeptide murein units (uncrosslinked, middle of chain) in the periplasm. Murein D,D-carboxypeptidase (murein5p5p) (periplasm) (EC 3.4.16.4), encoded by WP_066151236.1 or WP_066151635.1.
- H2O + Two linked disacharide pentapeptide and tetrapeptide murein units (uncrosslinked, middle of chain) -> D-Alanine + Two linked disacharide tetrapeptide murein units (uncrosslinked, middle of chain) in the periplasm. Murein D,D-carboxypeptidase (murein5p4p) (periplasm) (EC 3.4.16.4), encoded by WP_066151236.1 or WP_066151635.1.
- Undecaprenyl-diphospho-N-acetylmuramoyl-(N-acetylglucosamine)-L-ala-D-glu-meso-2,6-diaminopimeloyl-D-ala-D-ala [cytosol] + Two linked disacharide pentapeptide murein units (uncrosslinked, middle of chain) [periplasm] -> H+ [cytosol] + Undecaprenyl diphosphate [cytosol] + Three linked disacharide pentapeptide murein units (uncrosslinked, middle of chain) [periplasm]. Murein polymerizing transglycosylase 2 (three linked units), no gene assigned.
- Three linked disacharide pentapeptide murein units (uncrosslinked, middle of chain) -> 2 D-Alanine + Three disacharide linked murein units (pentapeptide crosslinked tetrapeptide (A2pm->D-ala) tetrapeptide corsslinked tetrapeptide (A2pm->D-ala)) (middle of chain) in the periplasm. Murein crosslinking transpeptidase 1A:(A2pm->D-ala) (periplasm), encoded by WP_066153718.1 or WP_085449789.1.
- H2O + Three disacharide linked murein units (pentapeptide crosslinked tetrapeptide (A2pm->D-ala) tetrapeptide corsslinked tetrapeptide (A2pm->D-ala)) (middle of chain) -> D-Alanine + Three disacharide linked murein units (tetrapeptide crosslinked tetrapeptide (A2pm->D-ala) & tetrapeptide corsslinked tetrapeptide (A2pm->D-ala)) (middle of chain) in the periplasm. Murein D,D-carboxypeptidase (murein5px4px4p) (periplasm) (EC 3.4.16.4), encoded by WP_066151236.1 or WP_066151635.1.

Subsystem: Murein Biosynthesis